Respiratory electron transport

Organism: Plasmodium falciparum
Source: Reactome R-PFA-611105; GO: respiratory electron transport chain (GO:0022904)

Inferred computationally, by protein orthology, from the curated human pathway; names of forms and residue numbers follow that pathway's proteins.

Evidence (PubMed): 10647174, 2862839

Part of: Aerobic respiration and respiratory electron transport
Child pathways:
- Malate-aspartate shuttle

Steps:

Step 1. HCCS inserts heme into cytochrome c
heme b + Homologues of apo-CYCS -> Homologues of Cytochrome c (reduced)
Location: mitochondrial inner membrane
Catalysed by: PF3D7_1203600, holocytochrome-c synthase activity (EC 4.4.1.17)
Where:
  Homologues of apo-CYCS = any of apo-CYCS (PF3D7_1311700), apo-CYCS (PF3D7_1404100)
  Homologues of Cytochrome c (reduced) = any of Cytochrome c (reduced) (PF3D7_1311700), Cytochrome c (reduced) (PF3D7_1404100)
  Cytochrome c (reduced) (PF3D7_1311700): with heme-bis-L-cysteine at 15, heme-bis-L-cysteine at 18
  Cytochrome c (reduced) (PF3D7_1404100): with heme-bis-L-cysteine at 15, heme-bis-L-cysteine at 18
Evidence (PubMed): 17033964, 23150584

Genes (sub-pathways included) (6): O96142, PF3D7_0823900, PF3D7_1203600, PF3D7_1311700, PF3D7_1404100, Q76NM3